Organism: Serratia oryzae. Proteins placed by automatic annotation (unreviewed entries).

Member: dTDP-4-dehydrorhamnose reductase (EC 1.1.1.133). Genes: BMI79_11535 (A0A1S8CJH7)
  dTDP-beta-L-rhamnose + NADP(+) = dTDP-4-dehydro-beta-L-rhamnose + NADPH + H(+) [RHEA:21796]
Member: UDP-N-acetylglucosamine--undecaprenyl-phosphate N-acetylglucosaminephosphotransferase (EC 2.7.8.33). Genes: wecA (BMI79_17565, A0A1S8CFH0), wecA (BMI79_11610, A0A1S8CJW6)
  di-trans,octa-cis-undecaprenyl phosphate + UDP-N-acetyl-alpha-D-glucosamine = N-acetyl-alpha-D-glucosaminyl-di-trans,octa-cis-undecaprenyl diphosphate + UMP [RHEA:28090]

Pathway: LPS O-antigen biosynthesis (bacterial outer membrane biogenesis) in Serratia oryzae.
